Arginine and proline metabolism - Cytobacillus gottheilii
KEGG pathway cgot00330
Organism: Cytobacillus gottheilii (Prokaryotes > Bacteria > Bacilli > Cytobacillus)
Projected from a reference pathway through KEGG orthologs, so not all of it need apply to this organism.
Only part of this genome's gene assignments is listed here.
Class: Metabolism > Amino acid metabolism

Polyamine biosynthesis, arginine => agmatine => putrescine => spermidine (module M00133, complete in this genome)
(1) L-Arginine => Agmatine. L-Arginine <=> Agmatine + CO2 (R00566, EC 4.1.1.19). Catalysed by arginine decarboxylase: J1899_08870.
(2) Agmatine => Putrescine. Agmatine + H2O <=> Putrescine + Urea (R01157, EC 3.5.3.11). Catalysed by agmatinase: speB (J1899_21130).
(3) New starting compound: S-Adenosyl-L-methionine => S-Adenosylmethioninamine. S-Adenosyl-L-methionine + H+ <=> S-Adenosylmethioninamine + CO2 (R00178, EC 4.1.1.50). Catalysed by S-adenosylmethionine decarboxylase: speD (J1899_12740), J1899_16715.
(4) S-Adenosylmethioninamine + Putrescine => Spermidine. S-Adenosylmethioninamine + Putrescine <=> 5'-Methylthioadenosine + Spermidine (R01920, EC 2.5.1.16). Catalysed by spermidine synthase: speE (J1899_21135).

Proline metabolism (module M00972, complete in this genome)
(1) L-Ornithine <=> L-Glutamate 5-semialdehyde. L-Ornithine + 2-Oxoglutarate <=> L-Glutamate 5-semialdehyde + L-Glutamate (R00667, EC 2.6.1.13). Catalysed by ornithine--oxo-acid transaminase: J1899_18025.
(2) L-Glutamate 5-semialdehyde <=> (S)-1-Pyrroline-5-carboxylate. L-Glutamate 5-semialdehyde <=> (S)-1-Pyrroline-5-carboxylate + H2O (R03314). Non-enzymatic.
(3) (S)-1-Pyrroline-5-carboxylate <=> L-Proline. L-Proline + NAD+ <=> (S)-1-Pyrroline-5-carboxylate + NADH + H+ (R01248, EC 1.5.1.2). Catalysed by pyrroline-5-carboxylate reductase: proC (J1899_06515), proC (J1899_14635). Alternatively: L-Proline + NADP+ <=> (S)-1-Pyrroline-5-carboxylate + NADPH + H+ (R01251, EC 1.5.1.2). Catalysed by pyrroline-5-carboxylate reductase: proC.
(4) L-Proline => (S)-1-Pyrroline-5-carboxylate. L-Proline + Quinone <=> (S)-1-Pyrroline-5-carboxylate + Hydroquinone (R01253, EC 1.5.5.2). Catalysed by proline dehydrogenase: J1899_04715, J1899_18930.

Further reactions
  N4-Acetylaminobutanal => 4-Acetamidobutanoate. N4-Acetylaminobutanal + NAD+ + H2O <=> 4-Acetamidobutanoate + NADH + H+ (R05050, EC 1.2.1.3). Catalysed by aldehyde dehydrogenase (NAD+): J1899_05065, J1899_12310, J1899_19185.
  L-Glutamate 5-semialdehyde => L-Glutamate. L-Glutamate 5-semialdehyde + NADP+ + H2O <=> L-Glutamate + NADPH + H+ (R13148, EC 1.2.1.88). Catalysed by 1-pyrroline-5-carboxylate dehydrogenase: pruA (J1899_02725).
  L-Arginine => L-Ornithine. L-Arginine + H2O <=> L-Ornithine + Urea (R00551, EC 3.5.3.1). Catalysed by arginase: rocF (J1899_01055), J1899_10505, J1899_10510.
  N(omega)-Hydroxyarginine => Nitric oxide. 2 N(omega)-Hydroxyarginine + Reduced flavodoxin + 2 Oxygen <=> 2 L-Citrulline + 2 Nitric oxide + Oxidized flavodoxin + 2 H2O (R11713, EC 1.14.14.47). Catalysed by nitric-oxide synthase, bacterial: J1899_10335.
  4-Guanidinobutanamide => 4-Guanidinobutanoate. 4-Guanidinobutanamide + H2O <=> 4-Guanidinobutanoate + Ammonia (R03180, EC 3.5.1.4). Catalysed by amidase: J1899_05070, J1899_11115.
  L-Arginine => N(omega)-Hydroxyarginine. 2 L-Arginine + 2 Reduced flavodoxin + 2 Oxygen <=> 2 N(omega)-Hydroxyarginine + 2 Oxidized flavodoxin + 2 H2O (R11712, EC 1.14.14.47). Catalysed by nitric-oxide synthase, bacterial: J1899_10335.
  4-Aminobutyraldehyde => 4-Aminobutanoate. 4-Aminobutyraldehyde + NADP+ + H2O <=> 4-Aminobutanoate + NADPH + H+ (R01986, EC 1.2.1.3). Catalysed by aldehyde dehydrogenase (NAD+): J1899_05065, J1899_12310, J1899_19185.
  4-Aminobutyraldehyde => 4-Aminobutanoate. 4-Aminobutyraldehyde + NAD+ + H2O <=> 4-Aminobutanoate + NADH + H+ (R02549, EC 1.2.1.3). Catalysed by aldehyde dehydrogenase (NAD+): J1899_05065, J1899_12310, J1899_19185.
  Putrescine => N-Acetylputrescine. Acetyl-CoA + Putrescine <=> CoA + N-Acetylputrescine (R01154, EC 2.3.1.57). Catalysed by diamine N-acetyltransferase: J1899_08425.
  L-Glutamate 5-semialdehyde => L-Glutamate. L-Glutamate 5-semialdehyde + NAD+ + H2O <=> L-Glutamate + NADH + H+ (R00245, EC 1.2.1.88). Catalysed by 1-pyrroline-5-carboxylate dehydrogenase: pruA.
  (S)-1-Pyrroline-5-carboxylate => L-Glutamate. (S)-1-Pyrroline-5-carboxylate + NAD+ + 2 H2O <=> L-Glutamate + NADH + H+ (R00707, EC 1.2.1.88). Catalysed by 1-pyrroline-5-carboxylate dehydrogenase: pruA.
  L-1-Pyrroline-3-hydroxy-5-carboxylate => Hydroxyproline. Hydroxyproline + NAD+ <=> L-1-Pyrroline-3-hydroxy-5-carboxylate + NADH + H+ (R03291, EC 1.5.1.2). Catalysed by pyrroline-5-carboxylate reductase: proC.
  L-1-Pyrroline-3-hydroxy-5-carboxylate => Hydroxyproline. Hydroxyproline + NADP+ <=> L-1-Pyrroline-3-hydroxy-5-carboxylate + NADPH + H+ (R03293, EC 1.5.1.2). Catalysed by pyrroline-5-carboxylate reductase: proC.
  L-4-Hydroxyglutamate semialdehyde => L-erythro-4-Hydroxyglutamate. L-erythro-4-Hydroxyglutamate + NADH + H+ <=> L-4-Hydroxyglutamate semialdehyde + NAD+ + H2O (R05051, EC 1.2.1.88). Catalysed by 1-pyrroline-5-carboxylate dehydrogenase: pruA.
  L-erythro-4-Hydroxyglutamate => (4R)-4-Hydroxy-2-oxoglutarate. L-erythro-4-Hydroxyglutamate + 2-Oxoglutarate <=> (4R)-4-Hydroxy-2-oxoglutarate + L-Glutamate (R05052, EC 2.6.1.1). Catalysed by aspartate aminotransferase: J1899_14005.
  L-erythro-4-Hydroxyglutamate => (4R)-4-Hydroxy-2-oxoglutarate. D-Aspartate + (4R)-4-Hydroxy-2-oxoglutarate <=> Oxaloacetate + L-erythro-4-Hydroxyglutamate (R05053, EC 2.6.1.21). Catalysed by D-alanine transaminase: dat (J1899_17250).
  L-1-Pyrroline-3-hydroxy-5-carboxylate => L-erythro-4-Hydroxyglutamate. L-1-Pyrroline-3-hydroxy-5-carboxylate + NAD+ + 2 H2O <=> L-erythro-4-Hydroxyglutamate + NADH + H+ (R04444, EC 1.2.1.88). Catalysed by 1-pyrroline-5-carboxylate dehydrogenase: pruA.
  L-1-Pyrroline-3-hydroxy-5-carboxylate => L-erythro-4-Hydroxyglutamate. L-1-Pyrroline-3-hydroxy-5-carboxylate + NADP+ + 2 H2O <=> L-erythro-4-Hydroxyglutamate + NADPH + H+ (R04445, EC 1.2.1.88). Catalysed by 1-pyrroline-5-carboxylate dehydrogenase: pruA.
  Peptide => L-Proline. Peptide + H2O <=> L-Proline + Peptide (R00135, EC 3.4.11.5). Catalysed by proline iminopeptidase: J1899_10835.

Modules complete in this genome
  Polyamine biosynthesis, arginine => agmatine => putrescine => spermidine (M00133)
  Proline degradation, proline => glutamate (M00970)
  Proline metabolism (M00972)
